5-methoxycarbonylmethyl-2-thiouridine-tRNA biosynthesis in Brassica oleracea var. oleracea

Class: tRNA modification. Proteins placed by automatic annotation (unreviewed entries).

Member: molybdopterin-synthase adenylyltransferase (EC 2.7.7.80); molybdopterin synthase sulfurtransferase (EC 2.8.1.11). Genes: MOCS3 (A0A0D3AM08)
  [molybdopterin-synthase sulfur-carrier protein]-C-terminal Gly-Gly + ATP + H(+) = [molybdopterin-synthase sulfur-carrier protein]-C-terminal Gly-Gly-AMP + diphosphate [RHEA:43616]
  [molybdopterin-synthase sulfur-carrier protein]-C-terminal Gly-Gly-AMP + S-sulfanyl-L-cysteinyl-[cysteine desulfurase] + AH2 = [molybdopterin-synthase sulfur-carrier protein]-C-terminal-Gly-aminoethanethioate + L-cysteinyl-[cysteine desulfurase] + A + AMP + 2 H(+) [RHEA:48612]
Member: tRNA carboxymethyluridine synthase (EC 2.3.1.311). Genes: Bo3g042810 (A0A0D3B7Q8)
  uridine(34) in tRNA + acetyl-CoA + S-adenosyl-L-methionine + H2O = 5-(carboxymethyl)uridine(34) in tRNA + 5'-deoxyadenosine + L-methionine + CoA + 2 H(+) [RHEA:61020]
Other members. Genes: Bo3g038930 (A0A0D3B6W9), NCS6 (A0A0D3BPS1), Bo5g136730 (A0A0D3CL87), Bo6g068140 (A0A0D3CTU2), Bo7g010170 (A0A0D3D314), Bo9g088090 (A0A0D3E8V5), Bo9g166570 (A0A0D3EFQ8)
